EMBL GEMs Chryseobacterium hominis DSM 19326: Riboflavin metabolism
Organism: Chryseobacterium hominis DSM 19326
3 reactions and 5 genes.
The model file names no subsystems; reactions are grouped by the subsystem or pathway that their identifiers have in BiGG, VMH, KEGG or MetaCyc, so a group may be only a fragment of its pathway.

1. ACP1 FMN (ACP1_FMN), EC 3.1.3.2
   FMN + H2O -> Phosphate + Riboflavin  (cytosol)
   Genes: WP_089770960.1

2. GTP cyclohydrolase II (GTPCII)
   GTP + 3 H2O -> Formate + 2 H+ + Diphosphate + 2 5 Diamino 6 hydroxy 4 5 phosphoribosylamino pyrimidine  (cytosol)
   Genes: WP_089767927.1 or WP_089768995.1 or WP_089770682.1

3. Diaminohydroxyphosphoribosylaminopyrimidine deaminase (DHPPDA)
   H+ + H2O + 2 5 Diamino 6 hydroxy 4 5 phosphoribosylamino pyrimidine -> 5-Amino-6-(5'-phosphoribosylamino)uracil + Ammonium  (cytosol)
   Genes: WP_089768276.1

Genes: WP_089770960.1, WP_089768276.1, WP_089767927.1, WP_089768995.1, WP_089770682.1